Protein modification > acetylation
Micromonas commoda, MapMan bin assignment (PLAZA 5.0)

Identifier: 18.2
Parent bin: Protein modification
Child terms with annotated genes: Protein modification > acetylation > NatA N-terminal acetylase complex (2); Protein modification > acetylation > NatB N-terminal acetylase complex (2); Protein modification > acetylation > NatC N-terminal acetylase complex (1); Protein modification > acetylation > N-terminal acetylase (NatD) (3); Protein modification > acetylation > N-terminal acetylase (NatE) (1)

Protein modification > acetylation > NatA N-terminal acetylase complex (2):
MCO04G539, MCO11G341

Protein modification > acetylation > NatB N-terminal acetylase complex (2):
- MCO11G770
- MCO07G257

Protein modification > acetylation > NatC N-terminal acetylase complex (1):
MCO12G247

Protein modification > acetylation > N-terminal acetylase (NatD) (3):
- MCO05G578
- MCO07G264
- MCO15G558

Protein modification > acetylation > N-terminal acetylase (NatE) (1):
MCO16G331
